Methionine biosynthesis in Cognatishimia activa ECT2AJA-044

Genome GCF_017798205.1 (Alphaproteobacteria); 8 of 10 orthologous groups present.

- ThrA, Homoserine dehydrogenase (COG0460; EC 1.1.1.3): HZ995_RS01020 (WP_209356848.1, 429 aa)
  (1) L-homoserine + NAD(+) = L-aspartate 4-semialdehyde + NADH + H(+). (2) L-homoserine + NADP(+) = L-aspartate 4-semialdehyde + NADPH + H(+)
- MetA, Homoserine O-succinyltransferase (COG1897; EC 2.3.1.46): HZ995_RS15145 (WP_209356485.1, 314 aa)
  L-homoserine + succinyl-CoA = O-succinyl-L-homoserine + CoA
- MetC, Cystathionine gamma-synthase (COG0626; EC 2.5.1.48): HZ995_RS02630 (WP_209357131.1, 395 aa), HZ995_RS08480 (WP_209355247.1, 378 aa)
  O-succinyl-L-homoserine + L-cysteine = L,L-cystathionine + succinate + H(+)
- MET17, O-acetylhomoserine sulfhydrylase (COG2873; EC 2.5.1.49): HZ995_RS01335 (WP_209356900.1, 430 aa)
  O-acetyl-L-homoserine + methanethiol = L-methionine + acetate + H(+)
- MetE, Methionine synthase II (cobalamin-independent) (COG0620; EC 2.1.1.14): HZ995_RS11330 (WP_209355761.1, 374 aa), HZ995_RS13090 (WP_209356111.1, 375 aa)
  5-methyltetrahydropteroyltri-L-glutamate + L-homocysteine = tetrahydropteroyltri-L-glutamate + L-methionine
- MetH1, Methionine synthase I (cobalamin-dependent), methyltransferase domain (COG0646; EC 2.1.1.13): HZ995_RS14925 (WP_209356445.1, 340 aa)
  (6S)-5-methyl-5,6,7,8-tetrahydrofolate + L-homocysteine = (6S)-5,6,7,8-tetrahydrofolate + L-methionine
- MetH2, Methionine synthase I, cobalamin-binding domain (COG1410; EC 2.1.1.13): HZ995_RS14760 (WP_209356413.1, 359 aa)
  (6S)-5-methyl-5,6,7,8-tetrahydrofolate + L-homocysteine = (6S)-5,6,7,8-tetrahydrofolate + L-methionine
- MetK, S-adenosylmethionine synthetase (COG0192; EC 2.5.1.6): HZ995_RS10955 (WP_209355691.1, 393 aa)
  L-methionine + ATP + H2O = S-adenosyl-L-methionine + phosphate + diphosphate
Not found in this genome: MET2 (COG2021), MetK2 (COG1812)
